One subsystem of Gut microbiome atlas model msp_1482, a genome-scale metabolic model of unclassified Bacteroides (metagenomic species pangenome msp_1482): 3 reactions.
The model file names no subsystems; reactions are grouped by the subsystem or pathway that their identifiers have in BiGG, VMH, KEGG or MetaCyc, so a group may be only a fragment of its pathway.

1. rxn07804, EC 1.-.-.-
   2 NADPH + 2 H+ + Trinitrotoluene => H2O + 2 NADP + 4-Hydroxylamino-2,6-dinitrotoluene  (cytosol)

2. rxn07807, EC 1.-.-.-
   2 NADH + 2 H+ + Trinitrotoluene => H2O + 2 NAD + 4-Hydroxylamino-2,6-dinitrotoluene  (cytosol)

3. rxn07832, EC 1.-.-.-
   2 NADH + 2 H+ + Trinitrotoluene <=> H2O + 2 NAD + 2-Hydroxylamino-4,6-dinitrotoluene  (cytosol)

Subsystem: Nitrotoluene degradation